A KEGG organism pathway
Organism: Capricornis sumatraensis (Sumatran serow) (Eukaryotes > Animals > Mammals > Artiodactyla)
Genes are placed on KEGG's reference pathway by orthology. The organism may not use every step.

Interactions and regulation (reference wiring, genes placed by orthology)
  Key: -> activation, -| inhibition, => induced expression, =| repressed expression, --- binding, -+- dissociation, ..> indirect effect, -/- lost interaction, ... state change.
  PDGFRA -> PIK3CB group (PIK3CB, PIK3CA, PIK3CD, PIK3R3, PIK3R2, PIK3R1); GRB2
  GRB2 -> SOS2/SOS1
  SOS2/SOS1 -> HRAS/KRAS/NRAS
  HRAS/KRAS/NRAS -> RAF1
  RAF1 -> MAP2K1/MAP2K2 (phosphorylation)
  MAP2K1/MAP2K2 -> MAPK3/MAPK1 (phosphorylation)
  MAPK3/MAPK1 -> ELK1; SP1
  PIK3CB group -> Phosphatidylinositol-3,4,5-trisphosphate
  Phosphatidylinositol-3,4,5-trisphosphate -> AKT3/AKT1/AKT2
  AKT3/AKT1/AKT2 -> IKBKG/CHUK/IKBKB (phosphorylation)
  AKT3/AKT1/AKT2 -| the complex of TSC2 + TSC1
  the complex of TSC2 + TSC1 -| RHEB
  RHEB -> MTOR
  MTOR -| EIF4EBP1 (phosphorylation)
  MTOR -> RPS6KB1/RPS6KB2 (phosphorylation)
  IKBKG/CHUK/IKBKB -> NFKB1/RELA (indirect effect)
  EGFR -> GRB2
  EGFR -> PIK3CB group (indirect effect)
  TNF -> TNFRSF1A
  TNFRSF1A -> the complex of RIPK1 + TRADD + TRAF5 + TRAF2
  the complex of RIPK1 + TRADD + TRAF5 + TRAF2 -> CHUK/IKBKB/IKBKG
  CHUK/IKBKB/IKBKG phosphorylates NFKBIA
  NFKBIA -+- NFKB1/RELA
  NFKB1/RELA => 138083049 [CCL2]; CCL5; CXCL8; IL6
  the complex of ITGAV + ITGB3 -> SRC
  SRC -> RAC1/RAC2/RAC3
  RAC1/RAC2/RAC3 -| RHOA
  CGAS -> Cyclic GMP-AMP
  TBK1 -> IRF3 (phosphorylation)
  IRF3 => 138080686 [IFNA] group (138080686 [IFNA], 138080888 [IFNA], 138080958 [IFNA], 138080975 [IFNA], 138080980 [IFNA]); 138081400 [IFNB]
  IL1B -> IL1R1
  IL1R1 -> CHUK/IKBKB/IKBKG (indirect effect)
  GNB1 group (GNB1, GNB2, GNB5, GNG3, GNG4, GNG5, GNG7, GNG8, GNG10, GNG11, GNG12, GNG14, GNG13, GNGT1, GNGT2) -> PIK3CB group
  AKT3/AKT1/AKT2 -> CHUK/IKBKB/IKBKG (phosphorylation)
  GNAQ/GNA11 -> PLCB2 group (PLCB2, PLCB3, PLCB1, PLCB4)
  PLCB2 group -> D-myo-Inositol 1,4,5-trisphosphate; Diacylglycerol
  D-myo-Inositol 1,4,5-trisphosphate -> ITPR1/ITPR2/ITPR3
  PPP3CC group (PPP3CC, PPP3CA, PPP3CB, PPP3R1, PPP3R2) -> NFATC1 group (NFATC1, NFATC2, NFATC3, NFATC4) (dephosphorylation)
  NFATC1 group => CXCL8; PTGS2
  PTGS2 -> Prostaglandin E2 (indirect effect)
  Prostaglandin E2 -> PTGER1 group (PTGER1, PTGER2, PTGER3, PTGER4)
  PTGER1 group -> GNAS/138091473 [GNAS]; GNAI3 group (GNAI3, GNAI1, GNAI2, GNAO1); GNB1 group
  PIK3CB group -> AKT3/AKT1/AKT2 (indirect effect)
  AKT3/AKT1/AKT2 -| GSK3B
  GSK3B -| CTNNB1
  CTNNB1 => CCND1; MYC
  GNAI3 group -| ADCY1 group (ADCY1, ADCY2, ADCY3, ADCY4, ADCY5, ADCY6, ADCY7, ADCY8, ADCY9)
  ADCY1 group -> PRKACB/PRKACA (indirect effect)
  PRKACB/PRKACA -> CTNNB1 (indirect effect)
  GNAS/138091473 [GNAS] -> ADCY1 group
  GNA12/GNA13 -> ARHGEF1/ARHGEF11/ARHGEF12
  ARHGEF1/ARHGEF11/ARHGEF12 -> RHOA
  RHOA -> ROCK1/ROCK2
  ROCK1/ROCK2 -> CTNNB1
  IL6 -> IL6R
  IL6R -> JAK1
  JAK1 -> STAT3
  STAT3 => CCND1; PTGS2; VEGFA
  GNB1 group -> PLCB2 group
  GNB1 group -> RHOA (indirect effect)
  RHOA -> MAP2K6 (indirect effect)
  MAP2K6 -> MAPK14 group (MAPK14, MAPK13, MAPK11, MAPK12)
  MAPK14 group -> CREB1 group (CREB1, ATF2, ATF4, CREB3L4, CREB3L2, CREB3, CREB3L3, CREB3L1, CREB5, ATF6B) (indirect effect)
  CXCL12 -> CXCR4
  CXCR4 -> GNB1 group
  PRKACB/PRKACA -> CREB1 group
  Calcium cation -> PRKCA/PRKCB/PRKCG
  PRKCA/PRKCB/PRKCG -> PTK2B (indirect effect)
  PTK2B -> the complex of PTK2 + CRK/CRKL + BCAR1 + PXN
  IL10RA/IL10RB -> JAK1
  the complex of TAP1/TAP2 + TAPBP --- the complex of PDIA3 + CALR/138070359 [CALR]
  the complex of PDIA3 + CALR/138070359 [CALR] --- 138069569 [MHC1]
  138069569 [MHC1] --- B2M/138095650 [B2M]
  138081282 [CDKN2A] -| MDM2
  MDM2 -| TP53
  TP53 => CDKN1A
  CDKN1A -| the complex of CDK4/CDK6/138081396 [CDK4] + CCND1
  the complex of CDK4/CDK6/138081396 [CDK4] + CCND1 phosphorylates RB1
  RB1 -+- E2F1/E2F2/E2F3
  CCL5 -> CCR3/138087574 [CCR5]
  138081282 [CDKN2A] -| the complex of CDK4/CDK6/138081396 [CDK4] + CCND1
  TNFRSF1A --- TRADD
  TRADD -> FADD
  FADD -> CASP8
  CASP8 -> BID; CASP3
  BID -> BAX; BAK1
  BAK1 -> 138075950 [CYC]
  138075950 [CYC] -> CASP9
  CASP9 -> CASP3
  BAX -> 138075950 [CYC]
  FASLG -> FAS
  FAS -> FADD

Genes
  PIK3CB (138077632): phosphatidylinositol-4,5-bisphosphate 3-kinase catalytic subunit alpha/beta/delta [K00922; EC 2.7.1.153]
  PIK3CA (138078664): phosphatidylinositol-4,5-bisphosphate 3-kinase catalytic subunit alpha/beta/delta [K00922; EC 2.7.1.153]
  PIK3CD (138090579): phosphatidylinositol-4,5-bisphosphate 3-kinase catalytic subunit alpha/beta/delta [K00922; EC 2.7.1.153]
  CDK4 (138077762): cyclin-dependent kinase 4 [K02089; EC 2.7.11.22]
  138081396: cyclin-dependent kinase 4 [K02089; EC 2.7.11.22]
  CDK6 (138080151): cyclin-dependent kinase 6 [K02091; EC 2.7.11.22]
  CTNNB1 (138087350): catenin beta 1 [K02105]
  BAX (138096329): apoptosis regulator BAX [K02159]
  CASP3 (138078050): caspase 3 [K02187; EC 3.4.22.56]
  FADD (138084104): FAS-associated death domain protein [K02373]
  NFKB1 (138082416): nuclear factor NF-kappa-B p105 subunit [K02580]
  PIK3R3 (138072990): phosphoinositide-3-kinase regulatory subunit alpha/beta/delta [K02649]
  PIK3R2 (138085299): phosphoinositide-3-kinase regulatory subunit alpha/beta/delta [K02649]
  PIK3R1 (138094606): phosphoinositide-3-kinase regulatory subunit alpha/beta/delta [K02649]
  PRKCA (138084383): classical protein kinase C alpha type [K02677; EC 2.7.11.13]
  HRAS (138083238): GTPase HRas [K02833]
  RIPK1 (138098046): receptor-interacting serine/threonine-protein kinase 1 [K02861; EC 2.7.11.1]
  GSK3B (138083762): glycogen synthase kinase 3 beta [K03083; EC 2.7.11.26]
  SOS2 (138072822): son of sevenless [K03099]
  SOS1 (138073149): son of sevenless [K03099]
  TNF (138069470): tumor necrosis factor superfamily, member 2 [K03156]
  TNFRSF1A (138078002): tumor necrosis factor receptor superfamily member 1A [K03158]
  TRADD (138096638): tumor necrosis factor receptor type 1-associated DEATH domain protein [K03171]
  TRAF2 (138092798): TNF receptor-associated factor 2 [K03173; EC 2.3.2.27]
  CCR3 (138087469): C-C chemokine receptor type 3 [K04178]
  138087574: C-C chemokine receptor type 5 [K04180]
  CXCR4 (138076045): C-X-C chemokine receptor type 4 [K04189]
  PTGER1 (138086557): prostaglandin E receptor 1 [K04258]
  PTGER2 (138074474): prostaglandin E receptor 2 [K04259]
  PTGER3 (138072622): prostaglandin E receptor 3 [K04260]
  PTGER4 (138094537): prostaglandin E receptor 4 [K04261]
  PRKACB (138071678): protein kinase A [K04345; EC 2.7.11.11]
  PRKACA (138085928): protein kinase A [K04345; EC 2.7.11.11]
  GNA12 (138077223): guanine nucleotide-binding protein subunit alpha-12 [K04346]
  GNG12 (138072746): guanine nucleotide-binding protein G(I)/G(S)/G(O) subunit gamma-12 [K04347]
  GNG14 (138086535): guanine nucleotide-binding protein G(I)/G(S)/G(O) subunit gamma-12 [K04347]
  PPP3CC (138080941): serine/threonine-protein phosphatase 2B catalytic subunit [K04348; EC 3.1.3.16]
  PPP3CA (138082209): serine/threonine-protein phosphatase 2B catalytic subunit [K04348; EC 3.1.3.16]
  PPP3CB (138087400): serine/threonine-protein phosphatase 2B catalytic subunit [K04348; EC 3.1.3.16]
  EGFR (138087135): epidermal growth factor receptor [K04361; EC 2.7.10.1]
  PDGFRA (138082240): platelet-derived growth factor receptor alpha [K04363; EC 2.7.10.1]
  GRB2 (138083143): growth factor receptor-bound protein 2 [K04364]
  RAF1 (138087579): RAF proto-oncogene serine/threonine-protein kinase [K04366; EC 2.7.11.1]
  MAP2K1 (138071502): mitogen-activated protein kinase kinase 1 [K04368; EC 2.7.12.2]
  MAP2K2 (138085478): mitogen-activated protein kinase kinase 2 [K04369; EC 2.7.12.2]
  MAPK3 (138075362): mitogen-activated protein kinase 1/3 [K04371; EC 2.7.11.24]
  MAPK1 (138093481): mitogen-activated protein kinase 1/3 [K04371; EC 2.7.11.24]
  ATF4 (138078201): cyclic AMP-dependent transcription factor ATF-4 [K04374]
  ELK1 (138071156): ETS domain-containing protein Elk-1 [K04375]
  MYC (138088435): Myc proto-oncogene protein [K04377]
  IL1R1 (138069221): interleukin 1 receptor type I [K04386]
  FASLG (138090829): tumor necrosis factor ligand superfamily member 6 [K04389]
  FAS (138070526): tumor necrosis factor receptor superfamily member 6 [K04390]
  RAC1 (138077173): Ras-related C3 botulinum toxin substrate 1 [K04392]
  CASP8 (138075376): caspase 8 [K04398; EC 3.4.22.61]
  CASP9 (138090208): caspase 9 [K04399; EC 3.4.22.62]
  MAP2K6 (138083118): mitogen-activated protein kinase kinase 6 [K04433; EC 2.7.12.2]
  CRK (138083061): C-crk adapter molecule crk [K04438]
  CRKL (138093678): C-crk adapter molecule crk [K04438]
  MAPK14 (138069551): p38 MAP kinase [K04441; EC 2.7.11.24]
  MAPK13 (138069798): p38 MAP kinase [K04441; EC 2.7.11.24]
  MAPK11 (138077601): p38 MAP kinase [K04441; EC 2.7.11.24]
  MAPK12 (138078430): p38 MAP kinase [K04441; EC 2.7.11.24]
  NFATC1 (138097415): nuclear factor of activated T-cells, cytoplasmic 1 [K04446]
  ATF2 (138077037): cyclic AMP-dependent transcription factor ATF-2 [K04450]
  TP53 (138083162): tumor protein p53 [K04451]
  AKT3 (138090166): RAC serine/threonine-protein kinase [K04456; EC 2.7.11.1]
  AKT1 (138095368): RAC serine/threonine-protein kinase [K04456; EC 2.7.11.1]
  AKT2 (138095815): RAC serine/threonine-protein kinase [K04456; EC 2.7.11.1]
  CHUK (138070119): inhibitor of nuclear factor kappa-B kinase subunit alpha [K04467; EC 2.7.11.10]
  CCND1 (138082879): G1/S-specific cyclin-D1 [K04503]
  RHOA (138086902): Ras homolog gene family, member A [K04513]
  ROCK1 (138097654): Rho-associated protein kinase 1 [K04514; EC 2.7.11.39]
  IL1B (138081260): interleukin 1 beta [K04519]
  GNAO1 (138097169): guanine nucleotide-binding protein G(o) subunit alpha [K04534]
  GNB1 (138090851): guanine nucleotide-binding protein G(I)/G(S)/G(T) subunit beta-1 [K04536]
  GNB2 (138075633): guanine nucleotide-binding protein G(I)/G(S)/G(T) subunit beta-2 [K04537]
  GNB5 (138072712): guanine nucleotide-binding protein subunit beta-5 [K04539]
  GNG3 (138084443): guanine nucleotide-binding protein G(I)/G(S)/G(O) subunit gamma-3 [K04540]
  GNG4 (138087619): guanine nucleotide-binding protein G(I)/G(S)/G(O) subunit gamma-4 [K04541]
  GNG5 (138073295): guanine nucleotide-binding protein G(I)/G(S)/G(O) subunit gamma-5 [K04542]
  GNG7 (138086419): guanine nucleotide-binding protein G(I)/G(S)/G(O) subunit gamma-7 [K04543]
  GNG8 (138097153): guanine nucleotide-binding protein G(I)/G(S)/G(O) subunit gamma-8 [K04544]
  GNG10 (138080834): guanine nucleotide-binding protein G(I)/G(S)/G(O) subunit gamma-10 [K04545]
  GNG11 (138079971): guanine nucleotide-binding protein G(I)/G(S)/G(O) subunit gamma-11 [K04546]
  GNG13 (138077111): guanine nucleotide-binding protein G(I)/G(S)/G(O) subunit gamma-13 [K04547]
  GNGT1 (138080145): guanine nucleotide-binding protein G(T) subunit gamma-T1 [K04548]
  GNGT2 (138084030): guanine nucleotide-binding protein G(I)/G(S)/G(O) subunit gamma-T2 [K04549]
  GNAI3 (138073185): guanine nucleotide-binding protein G(i) subunit alpha [K04630]
  GNAI1 (138080483): guanine nucleotide-binding protein G(i) subunit alpha [K04630]
  GNAI2 (138087294): guanine nucleotide-binding protein G(i) subunit alpha [K04630]
  GNAS (138091471): guanine nucleotide-binding protein G(s) subunit alpha [K04632]
  138091473: guanine nucleotide-binding protein G(s) subunit alpha [K04632]
  GNAQ (138080830): guanine nucleotide-binding protein G(q) subunit alpha [K04634]
  GNA11 (138086072): guanine nucleotide-binding protein subunit alpha-11 [K04635]
  GNA13 (138083892): guanine nucleotide-binding protein subunit alpha-13 [K04639]
  SP1 (138078356): transcription factor Sp1 [K04684]
  RPS6KB1 (138083010): ribosomal protein S6 kinase beta [K04688; EC 2.7.11.1]
  RPS6KB2 (138083148): ribosomal protein S6 kinase beta [K04688; EC 2.7.11.1]
  STAT3 (138082881): signal transducer and activator of transcription 3 [K04692]
  BID (138078352): BH3 interacting domain death agonist [K04726]
  NFKBIA (138095131): NF-kappa-B inhibitor alpha [K04734]
  RELA (138083029): transcription factor p65 [K04735]
  ITPR1 (138086972): inositol 1,4,5-triphosphate receptor type 1 [K04958]
  ITPR2 (138077868): inositol 1,4,5-triphosphate receptor type 2 [K04959]
  ITPR3 (138069408): inositol 1,4,5-triphosphate receptor type 3 [K04960]
  CXCR2 (138076404): C-X-C chemokine receptor type 2 [K05050]
  IL6R (138071960): interleukin 6 receptor [K05055]
  IL10RA (138092784): interleukin 10 receptor alpha [K05134]
  IL10RB (138088854): interleukin 10 receptor beta [K05135]
  IL6 (138080389): interleukin 6 [K05405]
  138083284: C-C motif chemokine 3 [K05408]
  138083578: C-C motif chemokine 3-like [K05408]
  TBK1 (138077886): TANK-binding kinase 1 [K05410; EC 2.7.11.10]
  IRF3 (138095809): interferon regulatory factor 3 [K05411]
  138080686: interferon alpha-2-like [K05414]
  138080888: interferon alpha-2-like [K05414]
  138080958: interferon alpha-H [K05414]
  138080975: interferon alpha-1-like [K05414]
  138080980: interferon alpha-B-like [K05414]
  138081400: interferon beta-2-like [K05415]
  VEGFA (138069266): vascular endothelial growth factor A [K05448]
  CX3CL1 (138096740): C-X3-C motif chemokine 1 [K05508]
  TAP1 (138069409): ATP-binding cassette, subfamily B (MDR/TAP), member 2 [K05653; EC 7.4.2.14]
  TAP2 (138069433): ATP-binding cassette, subfamily B (MDR/TAP), member 3 [K05654; EC 7.4.2.14]
  SRC (138091867): tyrosine-protein kinase Src [K05704; EC 2.7.10.2]
  PTK2 (138088546): focal adhesion kinase 1 [K05725; EC 2.7.10.2]
  BCAR1 (138095932): breast cancer anti-estrogen resistance 1 [K05726]
  PXN (138093884): paxillin [K05760]
  PLCB2 (138074402): phosphatidylinositol phospholipase C, beta [K05858; EC 3.1.4.11]
  PLCB3 (138082666): phosphatidylinositol phospholipase C, beta [K05858; EC 3.1.4.11]
  PLCB1 (138091567): phosphatidylinositol phospholipase C, beta [K05858; EC 3.1.4.11]
  PLCB4 (138091774): phosphatidylinositol phospholipase C, beta [K05858; EC 3.1.4.11]
  CREB1 (138076473): cyclic AMP-responsive element-binding protein 1 [K05870]
  PTK2B (138081163): focal adhesion kinase 2 [K05871; EC 2.7.10.2]
  PPP3R1 (138078742): serine/threonine-protein phosphatase 2B regulatory subunit [K06268]
  PPP3R2 (138081554): serine/threonine-protein phosphatase 2B regulatory subunit [K06268]
  ITGAV (138075964): integrin alpha V [K06487]
  ITGB3 (138083664): integrin beta 3 [K06493]
  RB1 (138088990): retinoblastoma-associated protein [K06618]
  E2F3 (138069709): transcription factor E2F3 [K06620]
  138081282: cyclin-dependent kinase inhibitor 2A [K06621]
  CDKN1A (138098057): cyclin-dependent kinase inhibitor 1A [K06625]
  MDM2 (138077631): E3 ubiquitin-protein ligase Mdm2 [K06643; EC 2.3.2.27]
  138069569: BOLA class I histocompatibility antigen, alpha chain BL3-6-like [K06751]
  MTOR (138090571): serine/threonine-protein kinase mTOR [K07203; EC 2.7.11.1]
  EIF4EBP1 (138078308): eukaryotic translation initiation factor 4E binding protein 1 [K07205]
  TSC1 (138073804): tuberous sclerosis 1 [K07206]
  TSC2 (138076496): tuberous sclerosis 2 [K07207]
  RHEB (138079984): Ras homolog enriched in brain [K07208]
  IKBKB (138077783): inhibitor of nuclear factor kappa-B kinase subunit beta [K07209; EC 2.7.11.10]
  IKBKG (138071406): inhibitor of nuclear factor kappa-B kinase subunit gamma [K07210]
  ARHGEF12 (138092980): Rho guanine nucleotide exchange factor 12 [K07532]
  KRAS (138079170): GTPase KRas [K07827]
  NRAS (138070578): GTPase NRas [K07828]
  RAC2 (138079167): Ras-related C3 botulinum toxin substrate 2 [K07860]
  RAC3 (138083185): Ras-related C3 botulinum toxin substrate 3 [K07861]
  ADCY1 (138080288): adenylate cyclase 1 [K08041; EC 4.6.1.1]
  ADCY2 (138094475): adenylate cyclase 2 [K08042; EC 4.6.1.1]
  ADCY3 (138072909): adenylate cyclase 3 [K08043; EC 4.6.1.1]
  ADCY4 (138072361): adenylate cyclase 4 [K08044; EC 4.6.1.1]
  ADCY5 (138086099): adenylate cyclase 5 [K08045; EC 4.6.1.1]
  ADCY6 (138079008): adenylate cyclase 6 [K08046; EC 4.6.1.1]
  ADCY7 (138096291): adenylate cyclase 7 [K08047; EC 4.6.1.1]
  ADCY8 (138088430): adenylate cyclase 8 [K08048; EC 4.6.1.1]
  ADCY9 (138076827): adenylate cyclase 9 [K08049; EC 4.6.1.1]
  B2M (138072840): beta-2-microglobulin [K08055]
  138095650: beta-2-microglobulin [K08055]
  PDIA3 (138094863): (RefSeq) protein disulfide-isomerase A3 [K08056; EC 5.3.4.1]
  138070359: calreticulin-like [K08057]
  CALR (138085176): (RefSeq) calreticulin [K08057]
  TAPBP (138098074): TAP binding protein (tapasin) [K08058]
  138075950: cytochrome c 2 [K08738]
  CREB5 (138079945): cyclic AMP-responsive element-binding protein 5 [K09047]
  CREB3L4 (138074071): cyclic AMP-responsive element-binding protein 3 [K09048]
  CREB3L2 (138080153): cyclic AMP-responsive element-binding protein 3 [K09048]
  CREB3 (138081377): cyclic AMP-responsive element-binding protein 3 [K09048]
  CREB3L3 (138085766): cyclic AMP-responsive element-binding protein 3 [K09048]
  CREB3L1 (138092475): cyclic AMP-responsive element-binding protein 3 [K09048]
  ATF6B (138069706): cyclic AMP-dependent transcription factor ATF-6 beta [K09049]
  E2F2 (138077035): transcription factor E2F2 [K09389]
  TRAF5 (138090801): TNF receptor-associated factor 5 [K09849]
  CXCL8 (138082320): interleukin 8 [K10030]
  CXCL12 (138087005): C-X-C motif chemokine 12 [K10031]
  JAK1 (138072824): Janus kinase 1 [K11217; EC 2.7.10.2]
  PTGS2 (138090402): prostaglandin-endoperoxide synthase 2 [K11987; EC 1.14.99.1]
  ARHGEF1 (138097009): Rho guanine nucleotide exchange factor 1 [K12330]
  ARHGEF11 (138074528): Rho guanine nucleotide exchange factor 11 [K12331]
  CCL5 (138084454): C-C motif chemokine 5 [K12499]
  138083736: C-C motif chemokine 4 [K12964]
  BAK1 (138069441): Bcl-2 homologous antagonist/killer [K14021]
  138083049: C-C motif chemokine 2 [K14624]
  NFATC2 (138091209): nuclear factor of activated T-cells, cytoplasmic 2 [K17332]
  NFATC3 (138096022): nuclear factor of activated T-cells, cytoplasmic 3 [K17333]
  NFATC4 (138072719): nuclear factor of activated T-cells, cytoplasmic 4 [K17334]
  ROCK2 (138086497): Rho-associated protein kinase 2 [K17388; EC 2.7.11.39]
  E2F1 (138091235): transcription factor E2F1 [K17454]
  CGAS (138089801): cyclic GMP-AMP synthase [K17834; EC 2.7.7.86]
  PRKCB (138077147): classical protein kinase C beta type [K19662; EC 2.7.11.13]
  PRKCG (138095850): classical protein kinase C gamma type [K19663; EC 2.7.11.13]
  TAPBPL (138078246): tapasin-related protein [K28445]

The pathway described above: Human cytomegalovirus infection - Capricornis sumatraensis (Sumatran serow)
KEGG pathway csum05163
Class: Human Diseases > Infectious disease: viral
